L-histidine degradation into L-glutamate in Streptomyces nigrescens

Class: Amino-acid degradation. Proteins placed by automatic annotation (unreviewed entries).

Sub-pathway: N-formimidoyl-L-glutamate from L-histidine
Step 1 of 3: histidine ammonia-lyase (EC 4.3.1.3). Genes: hutH_1 (Sliba_28950, A0A640THF6)
  L-histidine = trans-urocanate + NH4(+) [RHEA:21232]
